A KEGG organism pathway
Organism: Candidatus Cytomitobacter indipagum (Prokaryotes > Bacteria > Alphaproteobacteria > Cytomitobacter)
Projected from a reference pathway through KEGG orthologs, so not all of it need apply to this organism.
Only part of this genome's gene assignments is listed here.

[Reaction sequence 1 (genes listed for only part of it)]
1) D-Fructose 6-phosphate => D-Glucosamine 6-phosphate. L-Glutamine + D-Fructose 6-phosphate <=> L-Glutamate + D-Glucosamine 6-phosphate (R00768, EC 2.6.1.16). Catalysed by glutamine---fructose-6-phosphate transaminase (isomerizing): glmS (FZC35_00195).
2) D-Glucosamine 6-phosphate <=> alpha-D-Glucosamine 1-phosphate. Reaction R02060.
3) alpha-D-Glucosamine 1-phosphate => N-Acetyl-alpha-D-glucosamine 1-phosphate. Reaction R05332.
4) N-Acetyl-alpha-D-glucosamine 1-phosphate => UDP-N-acetyl-alpha-D-glucosamine. Reaction R00416.
5) UDP-N-acetyl-alpha-D-glucosamine => UDP-N-acetyl-3-(1-carboxyvinyl)-D-glucosamine. Phosphoenolpyruvate + UDP-N-acetyl-alpha-D-glucosamine <=> UDP-N-acetyl-3-(1-carboxyvinyl)-D-glucosamine + Orthophosphate (R00660, EC 2.5.1.7). Catalysed by UDP-N-acetylglucosamine 1-carboxyvinyltransferase: FZC35_00845.
6) UDP-N-acetyl-3-(1-carboxyvinyl)-D-glucosamine => UDP-N-acetylmuramate. UDP-N-acetylmuramate + NAD+ <=> UDP-N-acetyl-3-(1-carboxyvinyl)-D-glucosamine + NADH + H+ (R03191, EC 1.3.1.98). Catalysed by UDP-N-acetylmuramate dehydrogenase: murB (FZC35_02130). Alternatively: UDP-N-acetylmuramate + NADP+ <=> UDP-N-acetyl-3-(1-carboxyvinyl)-D-glucosamine + NADPH + H+ (R03192, EC 1.3.1.98). Catalysed by UDP-N-acetylmuramate dehydrogenase: murB.

[Further reactions]
D-Mannose 6-phosphate <=> D-Mannose 1-phosphate (R01818, EC 5.4.2.8). Catalysed by phosphomannomutase: FZC35_00570.

The pathway described above: Amino sugar and nucleotide sugar metabolism - Candidatus Cytomitobacter indipagum
KEGG pathway cip00520
Class: Metabolism > Glycan biosynthesis and metabolism
